# Purine metabolism - Arachnia rubra
KEGG pathway arub00230
Organism: Arachnia rubra (Prokaryotes > Bacteria > Actinomycetota > Arachnia)
Projected from a reference pathway through KEGG orthologs, so not all of it need apply to this organism.
Class: Metabolism > Nucleotide metabolism

De novo purine biosynthesis, PRPP + glutamine => IMP (module M00048, partly present)
1. 5-Phospho-alpha-D-ribose 1-diphosphate + L-Glutamine => 5-Phosphoribosylamine. Reaction R01072. No gene is listed for this step.
2. 5-Phosphoribosylamine => 5'-Phosphoribosylglycinamide. ATP + 5-Phosphoribosylamine + Glycine <=> ADP + Orthophosphate + 5'-Phosphoribosylglycinamide (R04144, EC 6.3.4.13). Catalysed by phosphoribosylamine---glycine ligase: purD (J5A65_02915).
3. 5'-Phosphoribosylglycinamide => 5'-Phosphoribosyl-N-formylglycinamide. 10-Formyltetrahydrofolate + 5'-Phosphoribosylglycinamide <=> Tetrahydrofolate + 5'-Phosphoribosyl-N-formylglycinamide (R04325, EC 2.1.2.2). Catalysed by phosphoribosylglycinamide formyltransferase 1: J5A65_05360.
4. 5'-Phosphoribosyl-N-formylglycinamide => 2-(Formamido)-N1-(5'-phosphoribosyl)acetamidine. ATP + 5'-Phosphoribosyl-N-formylglycinamide + L-Glutamine + H2O <=> ADP + Orthophosphate + 2-(Formamido)-N1-(5'-phosphoribosyl)acetamidine + L-Glutamate (R04463, EC 6.3.5.3). Catalysed by phosphoribosylformylglycinamidine synthase subunit PurS: purS (J5A65_03030); phosphoribosylformylglycinamidine synthase subunit PurQ / glutaminase: purQ (J5A65_03035); phosphoribosylformylglycinamidine synthase subunit PurL: purL (J5A65_11900).
5. 2-(Formamido)-N1-(5'-phosphoribosyl)acetamidine => Aminoimidazole ribotide. ATP + 2-(Formamido)-N1-(5'-phosphoribosyl)acetamidine <=> ADP + Orthophosphate + Aminoimidazole ribotide (R04208, EC 6.3.3.1). Catalysed by phosphoribosylformylglycinamidine cyclo-ligase: J5A65_03265.
6. Aminoimidazole ribotide => 5-Carboxyamino-1-(5-phospho-D-ribosyl)imidazole. ATP + Aminoimidazole ribotide + HCO3- <=> ADP + Orthophosphate + 5-Carboxyamino-1-(5-phospho-D-ribosyl)imidazole (R07404, EC 6.3.4.18). Catalysed by 5-(carboxyamino)imidazole ribonucleotide synthase: J5A65_10270.
7. 5-Carboxyamino-1-(5-phospho-D-ribosyl)imidazole <=> 1-(5-Phospho-D-ribosyl)-5-amino-4-imidazolecarboxylate (R07405, EC 5.4.99.18). Catalysed by 5-(carboxyamino)imidazole ribonucleotide mutase: purE (J5A65_10265).
8. 1-(5-Phospho-D-ribosyl)-5-amino-4-imidazolecarboxylate <=> 1-(5'-Phosphoribosyl)-5-amino-4-(N-succinocarboxamide)-imidazole. ATP + 1-(5-Phospho-D-ribosyl)-5-amino-4-imidazolecarboxylate + L-Aspartate <=> ADP + Orthophosphate + 1-(5'-Phosphoribosyl)-5-amino-4-(N-succinocarboxamide)-imidazole (R04591, EC 6.3.2.6). Catalysed by phosphoribosylaminoimidazole-succinocarboxamide synthase: J5A65_03020.
9. 1-(5'-Phosphoribosyl)-5-amino-4-(N-succinocarboxamide)-imidazole <=> 1-(5'-Phosphoribosyl)-5-amino-4-imidazolecarboxamide. 1-(5'-Phosphoribosyl)-5-amino-4-(N-succinocarboxamide)-imidazole <=> Fumarate + 1-(5'-Phosphoribosyl)-5-amino-4-imidazolecarboxamide (R04559, EC 4.3.2.2). Catalysed by adenylosuccinate lyase: J5A65_02945.
10. 1-(5'-Phosphoribosyl)-5-amino-4-imidazolecarboxamide => 1-(5'-Phosphoribosyl)-5-formamido-4-imidazolecarboxamide. 10-Formyltetrahydrofolate + 1-(5'-Phosphoribosyl)-5-amino-4-imidazolecarboxamide <=> Tetrahydrofolate + 1-(5'-Phosphoribosyl)-5-formamido-4-imidazolecarboxamide (R04560, EC 2.1.2.3). Catalysed by phosphoribosylaminoimidazolecarboxamide formyltransferase / IMP cyclohydrolase: purH (J5A65_05365).
11. 1-(5'-Phosphoribosyl)-5-formamido-4-imidazolecarboxamide <=> IMP. IMP + H2O <=> 1-(5'-Phosphoribosyl)-5-formamido-4-imidazolecarboxamide (R01127, EC 3.5.4.10). Catalysed by phosphoribosylaminoimidazolecarboxamide formyltransferase / IMP cyclohydrolase: purH.

Guanine ribonucleotide biosynthesis, IMP => GDP,GTP (module M00050, partly present)
1. IMP => Xanthosine 5'-phosphate. IMP + NAD+ + H2O <=> Xanthosine 5'-phosphate + NADH + H+ (R01130, EC 1.1.1.205). Catalysed by IMP dehydrogenase: guaB (J5A65_05230), J5A65_05235.
2. Xanthosine 5'-phosphate => GMP. ATP + Xanthosine 5'-phosphate + Ammonia <=> AMP + Diphosphate + GMP (R01230, EC 6.3.5.2). Catalysed by GMP synthase (glutamine-hydrolysing): guaA (J5A65_05300). Alternatively: ATP + Xanthosine 5'-phosphate + L-Glutamine + H2O <=> AMP + Diphosphate + GMP + L-Glutamate (R01231, EC 6.3.5.2). Catalysed by GMP synthase (glutamine-hydrolysing): guaA.
3. GMP <=> GDP. ATP + GMP <=> ADP + GDP (R00332, EC 2.7.4.8). Catalysed by guanylate kinase: gmk (J5A65_07360).
4. GDP <=> GTP. Reaction R00330. No gene is listed for this step.

Adenine ribonucleotide degradation, AMP => Urate (module M00958, partly present)
1. AMP => IMP. Reaction R00181. No gene is listed for this step.
2. IMP => Inosine. IMP + H2O <=> Inosine + Orthophosphate (R01126, EC 3.1.3.5). Catalysed by 5'-nucleotidase: J5A65_02095, J5A65_06760; 5'-nucleotidase: J5A65_00130.
3. From the substrate of step 1: AMP => Adenosine. AMP + H2O <=> Adenosine + Orthophosphate (R00183, EC 3.1.3.5). Catalysed by 5'-nucleotidase: J5A65_02095, J5A65_06760; 5'-nucleotidase: J5A65_00130.
4. Adenosine => Inosine. Adenosine + H2O <=> Inosine + Ammonia (R01560, EC 3.5.4.4). Catalysed by adenosine deaminase: J5A65_09620.
5. Inosine <=> Hypoxanthine. Inosine + Orthophosphate <=> Hypoxanthine + alpha-D-Ribose 1-phosphate (R01863, EC 2.4.2.1). Catalysed by purine-nucleoside phosphorylase: J5A65_09575.
6. Hypoxanthine => Xanthine. Reaction R01768 or R01769. No gene is listed for this step.
7. Xanthine => Urate. Reaction R02103 or R02107. No gene is listed for this step.

Adenine ribonucleotide biosynthesis, IMP => ADP,ATP (module M00049, partly present)
1. IMP => N6-(1,2-Dicarboxyethyl)-AMP. GTP + IMP + L-Aspartate <=> GDP + Orthophosphate + N6-(1,2-Dicarboxyethyl)-AMP (R01135, EC 6.3.4.4). Catalysed by adenylosuccinate synthase: J5A65_02860.
2. N6-(1,2-Dicarboxyethyl)-AMP => AMP. N6-(1,2-Dicarboxyethyl)-AMP <=> Fumarate + AMP (R01083, EC 4.3.2.2). Catalysed by adenylosuccinate lyase: J5A65_02945.
3. AMP <=> ADP. ATP + AMP <=> 2 ADP (R00127, EC 2.7.4.3). Catalysed by adenylate kinase: J5A65_04635.
4. ADP <=> ATP. Reaction R00331. No gene is listed for this step.

Guanine ribonucleotide degradation, GMP => Urate (module M00959, partly present)
1. GMP => Guanosine. GMP + H2O <=> Guanosine + Orthophosphate (R01227, EC 3.1.3.5). Catalysed by 5'-nucleotidase: J5A65_02095, J5A65_06760; 5'-nucleotidase: J5A65_00130.
2. Guanosine <=> Guanine. Guanosine + Orthophosphate <=> Guanine + alpha-D-Ribose 1-phosphate (R02147, EC 2.4.2.1). Catalysed by purine-nucleoside phosphorylase: J5A65_09575.
3. Guanine => Xanthine. Reaction R01676. No gene is listed for this step.
4. Xanthine => Urate. Reaction R02103 or R02107. No gene is listed for this step.

Further reactions
D-Ribose 5-phosphate => 5-Phospho-alpha-D-ribose 1-diphosphate. ATP + D-Ribose 5-phosphate <=> AMP + 5-Phospho-alpha-D-ribose 1-diphosphate (R01049, EC 2.7.6.1). Catalysed by ribose-phosphate pyrophosphokinase: J5A65_12045, J5A65_14570.
1-(5'-Phosphoribosyl)-5-amino-4-imidazolecarboxamide <=> 5-Amino-4-imidazolecarboxyamide. 1-(5'-Phosphoribosyl)-5-amino-4-imidazolecarboxamide + Diphosphate <=> 5-Amino-4-imidazolecarboxyamide + 5-Phospho-alpha-D-ribose 1-diphosphate (R04378, EC 2.4.2.7). Catalysed by adenine phosphoribosyltransferase: J5A65_07205.
Hypoxanthine => IMP. IMP + Diphosphate <=> Hypoxanthine + 5-Phospho-alpha-D-ribose 1-diphosphate (R01132, EC 2.4.2.8). Catalysed by hypoxanthine phosphoribosyltransferase: hpt (J5A65_02405).
Adenine <=> Deoxyadenosine. Deoxyadenosine + Orthophosphate <=> Adenine + 2-Deoxy-D-ribose 1-phosphate (R02557, EC 2.4.2.1). Catalysed by purine-nucleoside phosphorylase: J5A65_09575.
dAMP <=> dADP. ATP + dAMP <=> ADP + dADP (R01547, EC 2.7.4.3). Catalysed by adenylate kinase: J5A65_04635.
dAMP <=> Deoxyadenosine. dAMP + H2O <=> Deoxyadenosine + Orthophosphate (R02088, EC 3.1.3.5). Catalysed by 5'-nucleotidase: J5A65_02095, J5A65_06760; 5'-nucleotidase: J5A65_00130.
Deoxyadenosine => Deoxyinosine. Deoxyadenosine + H2O <=> Deoxyinosine + Ammonia (R02556, EC 3.5.4.4). Catalysed by adenosine deaminase: J5A65_09620.
Deoxyinosine <=> Hypoxanthine. Deoxyinosine + Orthophosphate <=> Hypoxanthine + 2-Deoxy-D-ribose 1-phosphate (R02748, EC 2.4.2.1). Catalysed by purine-nucleoside phosphorylase: J5A65_09575.
AMP <=> Adenine. AMP + Diphosphate <=> Adenine + 5-Phospho-alpha-D-ribose 1-diphosphate (R00190, EC 2.4.2.7). Catalysed by adenine phosphoribosyltransferase: J5A65_07205.
Adenosine <=> Adenine. Adenosine + Orthophosphate <=> Adenine + alpha-D-Ribose 1-phosphate (R01561, EC 2.4.2.1). Catalysed by purine-nucleoside phosphorylase: J5A65_09575.
Xanthine => Xanthosine 5'-phosphate. Xanthosine 5'-phosphate + Diphosphate <=> Xanthine + 5-Phospho-alpha-D-ribose 1-diphosphate (R02142, EC 2.4.2.8). Catalysed by hypoxanthine phosphoribosyltransferase: hpt.
Xanthosine 5'-phosphate => Xanthosine. Xanthosine 5'-phosphate + H2O <=> Xanthosine + Orthophosphate (R02719, EC 3.1.3.5). Catalysed by 5'-nucleotidase: J5A65_02095, J5A65_06760; 5'-nucleotidase: J5A65_00130.
Xanthosine <=> Xanthine. Xanthosine + Orthophosphate <=> Xanthine + alpha-D-Ribose 1-phosphate (R02297, EC 2.4.2.1). Catalysed by purine-nucleoside phosphorylase: J5A65_09575.
ADP => P1,P4-Bis(5'-adenosyl)tetraphosphate. ADP + ATP <=> Orthophosphate + P1,P4-Bis(5'-adenosyl)tetraphosphate (R00126, EC 2.7.7.53). Catalysed by ATP adenylyltransferase: J5A65_07650.
ADP => dADP. dADP + Thioredoxin disulfide + H2O <=> Thioredoxin + ADP (R02017, EC 1.17.4.1). Catalysed by ribonucleoside-diphosphate reductase alpha chain: J5A65_05910.
GMP => IMP. IMP + Ammonia + NADP+ <=> GMP + NADPH + H+ (R01134, EC 1.7.1.7). Catalysed by GMP reductase: J5A65_05440.
Guanine => GMP. GMP + Diphosphate <=> Guanine + 5-Phospho-alpha-D-ribose 1-diphosphate (R01229, EC 2.4.2.8). Catalysed by hypoxanthine phosphoribosyltransferase: hpt.
GDP => dGDP. dGDP + Thioredoxin disulfide + H2O <=> GDP + Thioredoxin (R02019, EC 1.17.4.1). Catalysed by ribonucleoside-diphosphate reductase alpha chain: J5A65_05910.
dGTP => dGMP. dGTP + H2O <=> dGMP + Diphosphate (R01855, EC 3.6.1.-). Catalysed by XTP/dITP diphosphohydrolase: rdgB (J5A65_10140).
dGMP <=> Deoxyguanosine. dGMP + H2O <=> Deoxyguanosine + Orthophosphate (R01968, EC 3.1.3.5). Catalysed by 5'-nucleotidase: J5A65_02095, J5A65_06760; 5'-nucleotidase: J5A65_00130.
dGMP <=> dGDP. ATP + dGMP <=> ADP + dGDP (R02090, EC 2.7.4.8). Catalysed by guanylate kinase: gmk.
N6-Succino-2-amino-2'-deoxyadenylate => dZMP. N6-Succino-2-amino-2'-deoxyadenylate <=> dZMP + Fumarate (R12851, EC 4.3.2.2). Catalysed by adenylosuccinate lyase: J5A65_02945.
dZMP => dZDP. dZMP + ATP <=> dZDP + ADP (R12852, EC 2.7.4.8). Catalysed by guanylate kinase: gmk.
Deoxyguanosine <=> Guanine. Deoxyguanosine + Orthophosphate <=> Guanine + 2-Deoxy-D-ribose 1-phosphate (R01969, EC 2.4.2.1). Catalysed by purine-nucleoside phosphorylase: J5A65_09575.
dGTP => Deoxyguanosine. dGTP + H2O <=> Deoxyguanosine + Triphosphate (R01856, EC 3.1.5.1). Catalysed by dGTPase: J5A65_08190.
GTP => Guanosine 3'-diphosphate 5'-triphosphate. ATP + GTP <=> AMP + Guanosine 3'-diphosphate 5'-triphosphate (R00429, EC 2.7.6.5). Catalysed by GTP diphosphokinase / guanosine-3',5'-bis(diphosphate) 3'-diphosphatase: J5A65_07215.
Guanosine 3'-diphosphate 5'-triphosphate <=> Guanosine 3',5'-bis(diphosphate). Guanosine 3'-diphosphate 5'-triphosphate + H2O <=> Guanosine 3',5'-bis(diphosphate) + Orthophosphate (R03409, EC 3.6.1.11, 3.6.1.40). Catalysed by exopolyphosphatase / guanosine-5'-triphosphate,3'-diphosphate pyrophosphatase: J5A65_11920.
Guanosine 3',5'-bis(diphosphate) <=> GDP. Guanosine 3',5'-bis(diphosphate) + H2O <=> GDP + Diphosphate (R00336, EC 3.1.7.2). Catalysed by GTP diphosphokinase / guanosine-3',5'-bis(diphosphate) 3'-diphosphatase: J5A65_07215.
ITP => IMP. ITP + H2O <=> IMP + Diphosphate (R00720, EC 3.6.1.66). Catalysed by XTP/dITP diphosphohydrolase: rdgB.
alpha-D-Ribose 1-phosphate <=> D-Ribose 5-phosphate (R01057, EC 5.4.2.2). Catalysed by phosphoglucomutase: pgm (J5A65_08290).
XTP => Xanthosine 5'-phosphate. XTP + H2O <=> Xanthosine 5'-phosphate + Diphosphate (R02720, EC 3.6.1.66). Catalysed by XTP/dITP diphosphohydrolase: rdgB.
dITP => 2'-Deoxyinosine 5'-phosphate. dITP + H2O <=> 2'-Deoxyinosine 5'-phosphate + Diphosphate (R03531, EC 3.6.1.66). Catalysed by XTP/dITP diphosphohydrolase: rdgB.
2',3'-Cyclic AMP => 3'-AMP. 2',3'-Cyclic AMP + H2O <=> 3'-AMP (R03537, EC 3.1.4.16). Catalysed by 2',3'-cyclic-nucleotide 2'-phosphodiesterase / 3'-nucleotidase: J5A65_04215.
3'-AMP => Adenosine. 3'-AMP + H2O <=> Adenosine + Orthophosphate (R01562, EC 3.1.3.6). Catalysed by 2',3'-cyclic-nucleotide 2'-phosphodiesterase / 3'-nucleotidase: J5A65_04215.
2',3'-Cyclic GMP => Guanosine 3'-phosphate. 2',3'-Cyclic GMP + H2O <=> Guanosine 3'-phosphate (R05135, EC 3.1.4.16). Catalysed by 2',3'-cyclic-nucleotide 2'-phosphodiesterase / 3'-nucleotidase: J5A65_04215.
Guanosine 3'-phosphate => Guanosine. Guanosine 3'-phosphate + H2O <=> Guanosine + Orthophosphate (R02148, EC 3.1.3.6). Catalysed by 2',3'-cyclic-nucleotide 2'-phosphodiesterase / 3'-nucleotidase: J5A65_04215.
Adenylyl sulfate => P1,P4-Bis(5'-adenosyl)tetraphosphate. Adenylyl sulfate + ATP <=> Sulfate + P1,P4-Bis(5'-adenosyl)tetraphosphate (R01618, EC 2.7.7.53). Catalysed by ATP adenylyltransferase: J5A65_07650.

Modules complete in this genome
PRPP biosynthesis, ribose-5P => PRPP (M00005)
